Organism: Candidatus Bathyarchaeota archaeon, genome GCA_020341775.1 (Other_Archaea); 1 of 11 orthologous groups of one pathway present.

- Rfe, UDP-N-acetylmuramyl pentapeptide phosphotransferase/UDP-N-acetylglucosamine-1-phosphate transferase (COG0472; EC 2.7.8.13): JSW72_04650 (UCB61342.1, 318 aa), JSW72_10445 (UCB60488.1, 291 aa)
Not found in this genome: MurA (COG0766), MurB (COG0812), MurC (COG0773), MurD (COG0771), MurE (COG0769), MurF (COG0770), MurG (COG0707), MurI (COG0796), DdlA (COG1181), Alr (COG0787)

Pathway or system: Mureine biosynthesis.
